# Cytoskeleton organisation > plastid movement > motility factor (CHUP)

Organism: Olea europaea
Source: MapMan bin assignment (PLAZA 5.0)

Genes assigned to this bin (2):
- Oeu024101.1
- Oeu044620.1

Identifier: 20.5.1
Parent bin: Cytoskeleton organisation > plastid movement
